MapMan bin: Solute transport > carrier-mediated transport > APC superfamily > AAAP family > gamma-aminobutyric acid transporter (GAT)
Species: Anthoceros agrestis
Database: MapMan bin assignment (PLAZA 5.0)
Identifier: 24.2.3.4.6
Parent bin: Solute transport > carrier-mediated transport > APC superfamily > AAAP family

Genes assigned to this bin (2):
- AagrBONN_evm.TU.Sc2ySwM_117.1778
- AagrBONN_evm.TU.Sc2ySwM_228.1689
